A KEGG organism pathway
Organism: Sulfurimonas sp. CVO (Prokaryotes > Bacteria > Campylobacterota > Sulfurimonas)
The steps and any description are KEGG's general ones. This genome's genes are matched to them by orthology.

## Genes
- rpoB (CVO_07985): DNA-directed RNA polymerase subunit beta [K03043; EC 2.7.7.6]
- rpoC (CVO_07980): DNA-directed RNA polymerase subunit beta' [K03046; EC 2.7.7.6]
- CVO_08160: DNA-directed RNA polymerase subunit alpha [K03040; EC 2.7.7.6]
- CVO_06345: DNA-directed RNA polymerase subunit omega [K03060; EC 2.7.7.6]

This pathway is RNA polymerase - Sulfurimonas sp. CVO.
KEGG pathway sulc03020
Class: Genetic Information Processing > Transcription
